Organism: Lonicera japonica
Source: MapMan bin assignment (PLAZA 5.0)

Genes assigned to this bin (3):
- Lj2A1207T69
- Lj8A187T28
- Lj1A56T61

MapMan bin: Enzyme classification > EC_5 isomerases > EC_5.2 cis-trans-isomerase
Identifier: 50.5.2
Parent bin: Enzyme classification > EC_5 isomerases
